CTP biosynthesis via de novo pathway in Leifsonia xyli subsp. cynodontis DSM 46306

Class: Pyrimidine metabolism. Proteins placed by automatic annotation (unreviewed entries).

Sub-pathway: UDP from UMP (UMPK route)
Step 1 of 1: UMP kinase (EC 2.7.4.22). Genes: pyrH (O159_10470, U3P6R9)
  UMP + ATP = UDP + ADP [RHEA:24400]

Sub-pathway: CTP from UDP
Step 2 of 2: CTP synthase (glutamine hydrolyzing) (EC 6.3.4.2). Genes: pyrG (O159_21350, U3PBJ7)
  UTP + L-glutamine + ATP + H2O = CTP + L-glutamate + ADP + phosphate + 2 H(+) [RHEA:26426]
  L-glutamine + H2O = L-glutamate + NH4(+) [RHEA:15889]
  UTP + NH4(+) + ATP = CTP + ADP + phosphate + 2 H(+) [RHEA:16597]
